Aminoacyl-tRNA biosynthesis - Hydrogenophaga crocea
KEGG pathway hcz00970
Organism: Hydrogenophaga crocea (Prokaryotes > Bacteria > Betaproteobacteria > Hydrogenophaga)
The steps and any description are KEGG's general ones. This genome's genes are matched to them by orthology.
Class: Genetic Information Processing > Translation

Reactions:
- L-Tyrosine => L-Tyrosyl-tRNA(Tyr). ATP + L-Tyrosine + tRNA(Tyr) <=> AMP + Diphosphate + L-Tyrosyl-tRNA(Tyr) (R02918, EC 6.1.1.1). Catalysed by tyrosyl-tRNA synthetase: G9Q37_19435.
- L-Alanine => L-Alanyl-tRNA. ATP + L-Alanine + tRNA(Ala) <=> AMP + Diphosphate + L-Alanyl-tRNA (R03038, EC 6.1.1.7). Catalysed by alanyl-tRNA synthetase: alaS (G9Q37_04250).
- L-Arginine => L-Arginyl-tRNA(Arg). ATP + L-Arginine + tRNA(Arg) <=> AMP + Diphosphate + L-Arginyl-tRNA(Arg) (R03646, EC 6.1.1.19). Catalysed by arginyl-tRNA synthetase: G9Q37_18615.
- L-Asparaginyl-tRNA(Asn) => L-Aspartyl-tRNA(Asn). L-Asparaginyl-tRNA(Asn) + L-Glutamate + Orthophosphate + ADP <=> L-Aspartyl-tRNA(Asn) + L-Glutamine + ATP + H2O (R04212, EC 6.3.5.6). Catalysed by aspartyl-tRNA(Asn)/glutamyl-tRNA(Gln) amidotransferase subunit A: G9Q37_01725, gatA (G9Q37_18210); aspartyl-tRNA(Asn)/glutamyl-tRNA(Gln) amidotransferase subunit B: gatB (G9Q37_18215); aspartyl-tRNA(Asn)/glutamyl-tRNA(Gln) amidotransferase subunit C: gatC (G9Q37_18205).
- L-Cysteine => L-Cysteinyl-tRNA(Cys). ATP + L-Cysteine + tRNA(Cys) <=> AMP + Diphosphate + L-Cysteinyl-tRNA(Cys) (R03650, EC 6.1.1.16). Catalysed by cysteinyl-tRNA synthetase: G9Q37_04455.
- L-Glutamine => Glutaminyl-tRNA. ATP + L-Glutamine + tRNA(Gln) <=> AMP + Diphosphate + Glutaminyl-tRNA (R03652, EC 6.1.1.18). Catalysed by glutaminyl-tRNA synthetase: G9Q37_02805.
- Glutaminyl-tRNA => L-Glutamyl-tRNA(Gln). Glutaminyl-tRNA + L-Glutamate + Orthophosphate + ADP <=> L-Glutamyl-tRNA(Gln) + L-Glutamine + ATP + H2O (R03905, EC 6.3.5.7). Catalysed by aspartyl-tRNA(Asn)/glutamyl-tRNA(Gln) amidotransferase subunit A: G9Q37_01725, gatA; aspartyl-tRNA(Asn)/glutamyl-tRNA(Gln) amidotransferase subunit B: gatB; aspartyl-tRNA(Asn)/glutamyl-tRNA(Gln) amidotransferase subunit C: gatC.
- Glycine => Glycyl-tRNA(Gly). ATP + Glycine + tRNA(Gly) <=> AMP + Diphosphate + Glycyl-tRNA(Gly) (R03654, EC 6.1.1.14). Catalysed by glycyl-tRNA synthetase alpha chain: glyQ (G9Q37_19100); glycyl-tRNA synthetase beta chain: G9Q37_19105.
- L-Histidine => L-Histidyl-tRNA(His). ATP + L-Histidine + tRNA(His) <=> AMP + Diphosphate + L-Histidyl-tRNA(His) (R03655, EC 6.1.1.21). Catalysed by histidyl-tRNA synthetase: hisS (G9Q37_08620).
- L-Isoleucine => L-Isoleucyl-tRNA(Ile). ATP + L-Isoleucine + tRNA(Ile) <=> AMP + Diphosphate + L-Isoleucyl-tRNA(Ile) (R03656, EC 6.1.1.5). Catalysed by isoleucyl-tRNA synthetase: ileS (G9Q37_11770).
- L-Leucine => L-Leucyl-tRNA. ATP + L-Leucine + tRNA(Leu) <=> AMP + Diphosphate + L-Leucyl-tRNA (R03657, EC 6.1.1.4). Catalysed by leucyl-tRNA synthetase: G9Q37_16420.
- L-Lysine => L-Lysyl-tRNA. ATP + L-Lysine + tRNA(Lys) <=> AMP + Diphosphate + L-Lysyl-tRNA (R03658, EC 6.1.1.6). Catalysed by lysyl-tRNA synthetase, class II: lysS (G9Q37_11655).
- L-Methionine => L-Methionyl-tRNA. ATP + L-Methionine + tRNA(Met) <=> AMP + Diphosphate + L-Methionyl-tRNA (R03659, EC 6.1.1.10). Catalysed by methionyl-tRNA synthetase: metG (G9Q37_21415).
- L-Methionyl-tRNA + 10-Formyltetrahydrofolate <=> Tetrahydrofolate + N-Formylmethionyl-tRNA (R03940, EC 2.1.2.9). Catalysed by methionyl-tRNA formyltransferase: G9Q37_16625.
- L-Phenylalanine => L-Phenylalanyl-tRNA(Phe). ATP + L-Phenylalanine + tRNA(Phe) <=> AMP + Diphosphate + L-Phenylalanyl-tRNA(Phe) (R03660, EC 6.1.1.20). Catalysed by phenylalanyl-tRNA synthetase alpha chain: pheS (G9Q37_05700); phenylalanyl-tRNA synthetase beta chain: G9Q37_05705.
- L-Proline => L-Prolyl-tRNA(Pro). ATP + L-Proline + tRNA(Pro) <=> AMP + Diphosphate + L-Prolyl-tRNA(Pro) (R03661, EC 6.1.1.15). Catalysed by prolyl-tRNA synthetase: G9Q37_21095.
- L-Serine => L-Seryl-tRNA(Ser). ATP + L-Serine + tRNA(Ser) <=> AMP + Diphosphate + L-Seryl-tRNA(Ser) (R03662, EC 6.1.1.11). Catalysed by seryl-tRNA synthetase: serS (G9Q37_21580).
- L-Threonine => L-Threonyl-tRNA(Thr). ATP + L-Threonine + tRNA(Thr) <=> AMP + Diphosphate + L-Threonyl-tRNA(Thr) (R03663, EC 6.1.1.3). Catalysed by threonyl-tRNA synthetase: thrS (G9Q37_05680).
- L-Tryptophan => L-Tryptophanyl-tRNA(Trp). ATP + L-Tryptophan + tRNA(Trp) <=> AMP + Diphosphate + L-Tryptophanyl-tRNA(Trp) (R03664, EC 6.1.1.2). Catalysed by tryptophanyl-tRNA synthetase: G9Q37_01125.
- L-Valine => L-Valyl-tRNA(Val). ATP + L-Valine + tRNA(Val) <=> AMP + Diphosphate + L-Valyl-tRNA(Val) (R03665, EC 6.1.1.9). Catalysed by valyl-tRNA synthetase: G9Q37_11905.
- L-Aspartate => L-Aspartyl-tRNA(Asp). tRNA(Asp) + L-Aspartate + ATP <=> L-Aspartyl-tRNA(Asp) + Diphosphate + AMP (R05577, EC 6.1.1.12). Catalysed by aspartyl-tRNA synthetase: aspS (G9Q37_21200).
- L-Glutamate => L-Glutamyl-tRNA(Glu). tRNA(Glu) + L-Glutamate + ATP <=> L-Glutamyl-tRNA(Glu) + Diphosphate + AMP (R05578, EC 6.1.1.17). Catalysed by glutamyl-tRNA synthetase: G9Q37_01770.
- L-Serine => L-Seryl-tRNA(Sec). ATP + L-Serine + tRNA(Sec) <=> AMP + Diphosphate + L-Seryl-tRNA(Sec) (R08218, EC 6.1.1.11). Catalysed by seryl-tRNA synthetase: serS.

Other genes on the map:
- G9Q37_19015: tRNA-Ala [K14218]
- G9Q37_01775: tRNA-Ala [K14218]
- G9Q37_10755: tRNA-Ala [K14218]
- G9Q37_19040: tRNA-Ala [K14218]
- G9Q37_15890: tRNA-Arg [K14219]
- G9Q37_11325: tRNA-Arg [K14219]
- G9Q37_12160: tRNA-Arg [K14219]
- G9Q37_06235: tRNA-Arg [K14219]
- G9Q37_08330: tRNA-Asn [K14220]
- G9Q37_01785: tRNA-Asp [K14221]
- G9Q37_05215: tRNA-Cys [K14222]
- G9Q37_11385: tRNA-Gln [K14223]
- G9Q37_01780: tRNA-Glu [K14224]
- G9Q37_04230: tRNA-Gly [K14225]
- G9Q37_05210: tRNA-Gly [K14225]
- G9Q37_18785: tRNA-Gly [K14225]
- G9Q37_09665: tRNA-His [K14226]
- G9Q37_19010: tRNA-Ile [K14227]
- G9Q37_19035: tRNA-Ile [K14227]
- G9Q37_05220: tRNA-Leu [K14228]
- G9Q37_05185: tRNA-Leu [K14228]
- G9Q37_11930: tRNA-Leu [K14228]
- G9Q37_08895: tRNA-Leu [K14228]
- G9Q37_03150: tRNA-Leu [K14228]
- G9Q37_06595: tRNA-Lys [K14229]
- G9Q37_11330: tRNA-Ile [K14230]
- G9Q37_12400: tRNA-Met [K14230]
- G9Q37_14230: tRNA-Met [K14230]
- G9Q37_18875: tRNA-Phe [K14231]
- G9Q37_05720: tRNA-Pro [K14232]
- G9Q37_21055: tRNA-Pro [K14232]
- G9Q37_06240: tRNA-Pro [K14232]
- G9Q37_11225: tRNA-Ser [K14233]
- G9Q37_04480: tRNA-Ser [K14233]
- G9Q37_08150: tRNA-Ser [K14233]
- G9Q37_01110: tRNA-Ser [K14233]
- G9Q37_20990: tRNA-Thr [K14234]
- G9Q37_01555: tRNA-Thr [K14234]
- G9Q37_18790: tRNA-Thr [K14234]
- G9Q37_18800: tRNA-Trp [K14235]
- G9Q37_18780: tRNA-Tyr [K14236]
- G9Q37_08910: tRNA-Val [K14237]
- G9Q37_09085: tRNA-Val [K14237]
- G9Q37_09675: tRNA-Val [K14237]
